One subsystem of 2015348.3 (emmamglass/ProbioticsAndWomensHealth), a genome-scale metabolic model of Burkholderia aenigmatica: 34 reactions and 127 genes.
The model file names no subsystems; reactions are grouped by the subsystem or pathway that their identifiers have in BiGG, VMH, KEGG or MetaCyc, so a group may be only a fragment of its pathway.
Identifiers like bcep:APZ15_29520 are KEGG genes, often of other species, which seem to stand in for this genome's matching genes.

- (E)-Cinnamate + NADH + O2 + H+ -> cis-3-(3-Carboxyethenyl)-3,5-cyclohexadiene-1,2-diol + NAD in the cytosol. trans-Cinnamate,NADH:oxygen oxidoreductase (2,3-hydroxylating) (EC 1.14.12.19), encoded by bcep:APZ15_29520 or goc:CXX93_04050 or bdf:WI26_22300 or stre:GZL_00994 or bur:Bcep18194_A6009 or bcon:NL30_26495 or bsol:FSW04_12205.
- Hippurate + H2O <-> Glycine + Benzoate in the cytosol. N-Benzoylglycine amidohydrolase (EC 3.5.1.32), encoded by bsem:WJ12_22820 or bcon:NL30_16730 or bcon:NL30_23010 or bpx:BUPH_05477 or bmec:WJ16_28430 or bcon:NL30_03525 or bcon:NL30_14840.
- 2-Hydroxy-6-ketononatrienedioate + H2O -> H+ + Fumarate + Oxopent-4-enoate in the cytosol. 2-hydroxy-6-ketononotrienedioate hydrolase (EC 3.7.1.-, 3.7.1.14), encoded by bpsl:WS57_12785 or mtw:CQW49_06875 or scu:SCE1572_28500.
- Oxopent-4-enoate + H2O <-> 4-Hydroxy-2-oxovalerate in the cytosol. 2-oxopent-4-enoate hydratase (EC 4.2.1.80), encoded by bdf:WI26_30220 or bur:Bcep18194_B1459 or bced:DM42_4993 or bcon:NL30_31080 or bxe:Bxe_A3548.
- Pyruvate + Acetaldehyde <-> 4-Hydroxy-2-oxovalerate in the cytosol. 4-Hydroxy-2-Oxopentanoate Pyruvate-Lyase (Acetaldehyde-Forming) (EC 4.1.3.39), encoded by bcew:DM40_5000 or bur:Bcep18194_B2959 or bcj:BCAM1615 or bxe:Bxe_A3546.
- 2-Hydroxy-6-oxonona-2,4-diene-1,9-dioate + H2O -> Succinate + H+ + Oxopent-4-enoate in the cytosol. 2-Hydroxy-6-Oxonona-2,4-Diene-1,9-Dioate Succinylhydrolase (EC 3.7.1.-, 3.7.1.14), encoded by bpsl:WS57_12785 or mtw:CQW49_06875 or scu:SCE1572_28500.
- Dihydro-3-coumaric acid + NADH + O2 + H+ -> 2,3-Dihydroxyphenylpropanoate + H2O + NAD in the cytosol. 3-(3-Hydroxyphenyl)Propanoate,Nadh:Oxygen Oxidoreductase (2-Hydroxylating) (EC 1.14.13.127), encoded by bur:Bcep18194_A4123 or bcon:NL30_10510 or bur:Bcep18194_A4483 or bmul:NP80_3429 or cgd:CR3_4109 or bur:Bcep18194_A3910.
- 3-Coumaric acid + NADH + O2 + H+ -> 2,3-dihydroxicinnamic acid + H2O + NAD in the cytosol. (2E)-3-(3-Hydroxyphenyl)Prop-2-Enoate,Nadh:Oxygen Oxidoreductase (2-Hydroxylating) (EC 1.14.13.127), encoded by bur:Bcep18194_A4123 or bcon:NL30_10510 or bur:Bcep18194_A4483 or bmul:NP80_3429 or cgd:CR3_4109 or bur:Bcep18194_A3910.
- (3S)-3-Hydroxyadipyl-CoA <-> 5-Carboxy-2-pentenoyl-CoA + H2O in the cytosol. 2,3-Dehydroadipyl-Coa Hydratase (EC 4.2.1.17), encoded by cbw:RR42_s1904 or bur:Bcep18194_B1436 or mesp:C1M53_19125 or bur:Bcep18194_A3631 or asoc:CB4_02579 or scy:SCATT_50870 or bur:Bcep18194_B1434 or dex:HWD60_13890 or bcon:NL30_27650.
- (5Z)-7-carboxy-3-oxohept-5-enoyl-CoA + CoA <-> Acetyl-CoA + 5-Carboxy-2-pentenoyl-CoA in the cytosol. 3-oxo-5,6-dehydrosuberyl-CoA thiolase (EC 2.3.1.16), encoded by thaa:CFI11_05365 or acip:CBP36_00150 or sacc:EYD13_18550 or dsu:Dsui_0502 or psuu:Psuf_001480 or aalg:AREALGSMS7_02917 or bpar:BN117_3862 or ngf:FRF71_13370 or bsem:WJ12_02325 or nfa:NFA_41970.
- Acetyl-CoA + Succinyl-CoA <-> 3-Oxoadipyl-CoA + CoA in the cytosol. Succinyl-CoA:acetyl-CoA C-acyltransferase (EC 2.3.1.-, 2.3.1.16, 2.3.1.174), encoded by bur:Bcep18194_B0263 or bur:Bcep18194_A6046 or bur:Bcep18194_A3629 or hyr:BSY239_2778.
- NAD + (3S)-3-Hydroxyadipyl-CoA <-> NADH + H+ + 3-Oxoadipyl-CoA in the cytosol. 3-Hydroxyadipyl-Coa Dehydrogenase (EC 1.1.1.157, 1.1.1.35), encoded by bmec:WJ16_17325 or bur:Bcep18194_B2488 or bcon:NL30_03620.
- NAD + CoA + Acetaldehyde <-> NADH + Acetyl-CoA + H+ in the cytosol. Acetaldehyde Dehydrogenase (Acetylating) (EC 1.2.1.10), encoded by bdf:WI26_30225 or bcep:APZ15_31150 or bur:Bcep18194_B2960 or bxe:Bxe_A3547.
- 4-Hydroxy-3-methoxyphenyl-beta-hydroxypropionyl-CoA <-> Acetyl-CoA + Vanillin in the cytosol. 3-Hydroxy-3-(4-Hydroxy-3-Methoxyphenyl)Propionyl-Coa:Vanillin Lyase (Acetyl-Coa-Forming) (EC 4.1.2.41), encoded by bdf:WI26_26525.
- 2-Oxepin-2(3H)-ylideneacetyl-CoA -> 2-(1,2-Epoxy-1,2-dihydrophenyl)acetyl-CoA in the cytosol. 2-(1,2-Epoxy-1,2-Dihydrophenyl)Acetyl-Coa Isomerase (EC 5.3.3.18), encoded by thaa:CFI11_05365 or acip:CBP36_00150 or sacc:EYD13_18550 or dsu:Dsui_0502 or psuu:Psuf_001480 or aalg:AREALGSMS7_02917 or bpar:BN117_3862 or ngf:FRF71_13370 or bsem:WJ12_02325 or nfa:NFA_41970.
- Caffeoyl-CoA + S-Adenosyl-L-methionine <-> Feruloyl-CoA + S-Adenosyl-homocysteine + H+ in the cytosol. Caffeoyl-CoA O-methyltransferase (EC 2.1.1.104), encoded by nev:NTE_00008 or rrs:RoseRS_2965.
- H2O + Feruloyl-CoA <-> 4-Hydroxy-3-methoxyphenyl-beta-hydroxypropionyl-CoA in the cytosol. trans-feruloyl-CoA hydro-lyase (EC 4.2.1.101), encoded by bdf:WI26_26525.
- NADH + H+ + (E)-Cinnamate <-> Phenylpropanoate + NAD in the cytosol. Phenylpropanoate:NAD+ delta2-oxidoreductase (EC 1.3.1.31), encoded by cck:Ccar_03860 or awo:Awo_c31510 or nth:Nther_1849.
- Phenylpropanoate + NADH + O2 + H+ -> cis-3-(3-carboxyethyl)-3,5-cyclohexadiene-1,2-diol + NAD in the cytosol. 3-phenylpropanoate,NADH:oxygen oxidoreductase (2,3-hydroxylating) (EC 1.14.12.19), encoded by bcep:APZ15_29520 or goc:CXX93_04050 or bdf:WI26_22300 or stre:GZL_00994 or bur:Bcep18194_A6009 or bcon:NL30_26495 or bsol:FSW04_12205.
- Phenylpyruvate + L-Glutamate <-> L-Phenylalanine + 2-Oxoglutarate in the cytosol. Phenylalanine Transaminase (EC 2.6.1.1, 2.6.1.5, 2.6.1.57), encoded by bct:GEM_1265 or bur:Bcep18194_A5539 or dpy:BA022_14370 or bpyr:ABD05_04065 or bur:Bcep18194_A3524 or bur:Bcep18194_C7445 or bur:Bcep18194_B1670 or mema:MMAB1_1916.
- D-Phenylalanine + 2-Oxoglutarate <-> Phenylpyruvate + D-Glutamate in the cytosol. D-Phenylalanine:2-oxoglutarate aminotransferase (EC 2.6.1.21), encoded by bur:Bcep18194_A6235.
- O2 + Phenylpyruvate -> 2-Hydroxyphenylacetate + CO2 in the cytosol. Phenylpyruvate Dioxygenase (EC 1.13.11.27), encoded by bcen:DM39_6027 or bcon:NL30_16345 or bcon:NL30_18255 or bur:Bcep18194_B1625.
- Tetrahydrobiopterin + O2 + L-Phenylalanine -> Dihydrobiopterin + H2O + L-Tyrosine in the cytosol. L-Phenylalanine,Tetrahydrobiopterin:Oxygen Oxidoreductase (4-Hydroxylating) (EC 1.14.16.1), encoded by bur:Bcep18194_A3259.
- L-Phenylalanine + H+ -> Phenethylamine + CO2 in the cytosol. L-Phenylalanine Carboxy-Lyase (Phenylethylamine-Forming) (EC 4.1.1.28, 4.1.1.53), encoded by mag:amb2852 or stri:C7M71_002030.
- Phenethylamine + H2O + O2 -> alpha-Tolualdehyde + NH3 + H2O2 in the cytosol. Aminephen-Rxn.P (EC 1.4.3.21, 1.4.3.4, 1.4.3.6), encoded by aprs:BI364_15560 or sxi:SXIM_49010 or bcn:Bcen_5048 or bcj:BCAM0123 or bub:BW23_6156.
- H2O + NAD + alpha-Tolualdehyde <-> NADH + H+ + PACT in the cytosol. Aldehyde Dehydrogenase (Phenylacetaldehyde, Nad) (EC 1.2.1.39, 1.2.1.5), encoded by bur:Bcep18194_B3159 or bur:Bcep18194_B0607 or bur:Bcep18194_B0933 or bdf:WI26_17215.
- 2-Phenylacetamide + H2O + H+ <-> PACT + NH3 in the cytosol. 2-phenylacetamide amidohydrolase (EC 3.5.1.4), encoded by bur:Bcep18194_B2503 or lagg:B0E33_10030 or bur:Bcep18194_A3378 or bcon:NL30_23060 or bur:Bcep18194_B1131 or bur:Bcep18194_C7676 or mvq:MYVA_1393 or vei:Veis_0353 or bur:Bcep18194_C6669.
- ATP + CoA + PACT -> Phenylacetyl-CoA + PPi + AMP + 2 H+ in the cytosol. Phenylacetate-Coa Ligase (EC 6.2.1.30), encoded by dalk:DSCA_28400 or dwd:DSCW_47150 or bur:Bcep18194_A3626 or bcep:APZ15_27085 or dba:Dbac_1405 or bur:Bcep18194_B1318 or bct:GEM_3706.
- NADPH + O2 + H+ + Phenylacetyl-CoA -> 2-(1,2-Epoxy-1,2-dihydrophenyl)acetyl-CoA + H2O + NADP in the cytosol. Phenylacetyl-Coa:Oxygen Oxidoreductase (1,2-Epoxidizing) (EC 1.14.13.149), encoded by fae:FAES_0616 or bcep:APZ15_05185 or bur:Bcep18194_A3428 or amyc:CU254_06300 or aeb:C6I20_03080 or bcep:APZ15_05195 or bpyr:ABD05_07265 or bsem:WJ12_01280.
- H2O + Phenylacetyl-CoA -> 2-phenylacetate + CoA + H+ in the cytosol. R09840 (EC 3.1.2.-), encoded by fro:AALO17_26310 or bur:Bcep18194_A3627 or nod:FOH10_06810 or des:DSOUD_0525 or upv:EJN92_20120.
- 2 Chinone + H2O + Phenylacetyl-CoA <-> Phenylglyoxylyl-CoA + 2 Quinol in the cytosol. phenylacetyl-CoA:quinone oxidoreductase (EC 1.17.5.1), encoded by tak:Tharo_0099 or azd:CDA09_15515 or doe:DENOEST_1290.
- H2O + Phenylglyoxylyl-CoA -> Benzoylformate + CoA + H+ in the cytosol. phenylglyoxylyl-CoA hydrolase (EC 3.1.2.25), encoded by tak:Tharo_0099 or azd:CDA09_15515 or doe:DENOEST_1290.
- NADH + H+ + alpha-Tolualdehyde <-> 2-phenylethanol + NAD in the cytosol. Phenylethylalcohol:NAD+ oxidoreductase (EC 1.1.1.1, 1.1.1.90), encoded by bced:DM42_7069.
- O2 + L-Phenylalanine -> H2O + CO2 + 2-Phenylacetamide in the cytosol. L-Phenylalanine:Oxygen Oxidoreductase (Decarboxylating) (EC 1.11.1.21, 1.11.1.7, 1.13.12.9), encoded by bur:Bcep18194_A3814.

Genes: bct:GEM_1265, bur:Bcep18194_A5539, dpy:BA022_14370, bpyr:ABD05_04065, bur:Bcep18194_A3524, bur:Bcep18194_C7445, bur:Bcep18194_B1670, mema:MMAB1_1916, aprs:BI364_15560, sxi:SXIM_49010, bcn:Bcen_5048, bcj:BCAM0123, bub:BW23_6156, bcep:APZ15_29520, goc:CXX93_04050, bdf:WI26_22300, stre:GZL_00994, bur:Bcep18194_A6009, bcon:NL30_26495, bsol:FSW04_12205, bur:Bcep18194_B2503, lagg:B0E33_10030, bur:Bcep18194_A3378, bcon:NL30_23060, bur:Bcep18194_B1131, bur:Bcep18194_C7676, mvq:MYVA_1393, vei:Veis_0353, bur:Bcep18194_C6669, bur:Bcep18194_A3259, bdf:WI26_30220, bur:Bcep18194_B1459, bced:DM42_4993, bcon:NL30_31080, bxe:Bxe_A3548, bur:Bcep18194_B0263, bur:Bcep18194_A6046, bur:Bcep18194_A3629, hyr:BSY239_2778, bur:Bcep18194_B3159, bur:Bcep18194_B0607, bur:Bcep18194_B0933, bdf:WI26_17215, dalk:DSCA_28400, dwd:DSCW_47150, bur:Bcep18194_A3626, bcep:APZ15_27085, dba:Dbac_1405, bur:Bcep18194_B1318, bct:GEM_3706, bsem:WJ12_22820, bcon:NL30_16730, bcon:NL30_23010, bpx:BUPH_05477, bmec:WJ16_28430, bcon:NL30_03525, bcon:NL30_14840, bcen:DM39_6027, bcon:NL30_16345, bcon:NL30_18255, bur:Bcep18194_B1625, bpsl:WS57_12785, mtw:CQW49_06875, scu:SCE1572_28500, fae:FAES_0616, bcep:APZ15_05185, bur:Bcep18194_A3428, amyc:CU254_06300, aeb:C6I20_03080, bcep:APZ15_05195, bpyr:ABD05_07265, bsem:WJ12_01280, bur:Bcep18194_A4123, bcon:NL30_10510, bur:Bcep18194_A4483, bmul:NP80_3429, cgd:CR3_4109, bur:Bcep18194_A3910, cbw:RR42_s1904, bur:Bcep18194_B1436, mesp:C1M53_19125, bur:Bcep18194_A3631, asoc:CB4_02579, scy:SCATT_50870, bur:Bcep18194_B1434, dex:HWD60_13890, bcon:NL30_27650, bdf:WI26_30225, bcep:APZ15_31150, bur:Bcep18194_B2960, bxe:Bxe_A3547, fro:AALO17_26310, bur:Bcep18194_A3627, nod:FOH10_06810, des:DSOUD_0525, upv:EJN92_20120, thaa:CFI11_05365, acip:CBP36_00150, sacc:EYD13_18550, dsu:Dsui_0502, psuu:Psuf_001480, aalg:AREALGSMS7_02917, bpar:BN117_3862, ngf:FRF71_13370, bsem:WJ12_02325, nfa:NFA_41970, nev:NTE_00008, rrs:RoseRS_2965, bcew:DM40_5000, bur:Bcep18194_B2959, bcj:BCAM1615, bxe:Bxe_A3546, tak:Tharo_0099, azd:CDA09_15515, doe:DENOEST_1290, cck:Ccar_03860, awo:Awo_c31510, nth:Nther_1849, mag:amb2852, stri:C7M71_002030, bmec:WJ16_17325, bur:Bcep18194_B2488, bcon:NL30_03620, bur:Bcep18194_A6235, bced:DM42_7069, bdf:WI26_26525, bur:Bcep18194_A3814

Subsystem: Phenylalanine metabolism